A KEGG organism pathway
Organism: Arcanobacterium buesumense (Prokaryotes > Bacteria > Actinomycetota > Arcanobacterium)
Derived from the reference map by orthology, which does not show that the pathway is active here.

## Interactions and regulation (reference wiring, genes placed by orthology)
* Orthophosphate is linked to HC352_06195 [senX3] (relation type not given).
* HC352_06195 [senX3] activates HC352_06190 [regX3] by phosphorylation.
* HC352_06190 [regX3] induces expression of pstS and HC352_06195 [senX3].
* HC352_07880 [desK] activates HC352_07885 [desR] by phosphorylation.
* CO is linked to HC352_05245 [devS] (relation type not given).
* HC352_05245 [devS] activates HC352_05250 [devR] by phosphorylation.
* Nitric oxide is linked to HC352_05245 [devS] (relation type not given).
* HC352_07315 [mtrB] activates HC352_07320 [mtrA] by phosphorylation.
* HC352_07320 [mtrA] induces expression of dnaA.

## Genes
* HC352_06195: two-component sensor histidine kinase [K07768; EC 2.7.13.3]
* HC352_06190: response regulator transcription factor [K07776]
* pstS (HC352_06185): phosphate ABC transporter substrate-binding protein PstS [K02040]
* HC352_01400: PDZ domain-containing protein [K08372; EC 3.4.21.-]
* HC352_07315: HAMP domain-containing protein [K07654; EC 2.7.13.3]
* HC352_07320: response regulator transcription factor [K07670]
* dnaA (HC352_00005): chromosomal replication initiator protein DnaA [K02313]
* HC352_05955: metal ABC transporter substrate-binding protein [K11601]
* HC352_05950: metal ABC transporter ATP-binding protein [K11603; EC 7.2.2.5]
* HC352_05945: metal ABC transporter permease [K11602]
* HC352_02165: NAD-dependent malic enzyme [K00027; EC 1.1.1.38]
* HC352_07880: sensor histidine kinase [K07778; EC 2.7.13.3]
* HC352_07885: response regulator transcription factor [K07693]
* HC352_05245: GAF domain-containing protein [K07682; EC 2.7.13.3]
* HC352_05250: response regulator transcription factor [K07695]
* HC352_06335: hypothetical protein [K02651]
* HC352_06350: CpaF family protein [K02283; EC 7.4.2.8]
* HC352_08470: TadA family conjugal transfer-associated ATPase [K02283; EC 7.4.2.8]
* HC352_06345: type II secretion system protein F [K12510]
* HC352_08465: hypothetical protein [K12510]
* HC352_06340: type II secretion system F family protein [K12511]
* HC352_08460: hypothetical protein [K12511]
* HC352_03490: glutamine synthetase [K01915; EC 6.3.1.2]
* glnA (HC352_03505): type I glutamate--ammonia ligase [K01915; EC 6.3.1.2]
* HC352_08495: Crp/Fnr family transcriptional regulator [K10914]
* HC352_05205: cytochrome ubiquinol oxidase subunit I [K00425; EC 7.1.1.7]
* cydB (HC352_05210): cytochrome d ubiquinol oxidase subunit II [K00426; EC 7.1.1.7]
* HC352_00585: low molecular weight phosphotyrosine protein phosphatase [K25307; EC 3.1.3.48]

This pathway is Two-component system - Arcanobacterium buesumense.
KEGG pathway arca02020
Class: Environmental Information Processing > Signal transduction
